LPS core biosynthesis in Chitinophaga barathri

Class: Bacterial outer membrane biogenesis. Proteins placed by automatic annotation (unreviewed entries).

Member: lipid IVA 3-deoxy-D-manno-octulosonic acid transferase (EC 2.4.99.12). Genes: EG028_22760 (A0A3N4MBZ8)
  lipid IVA (E. coli) + CMP-3-deoxy-beta-D-manno-octulosonate = alpha-Kdo-(2->6)-lipid IVA (E. coli) + CMP + H(+) [RHEA:28066]
